Organism: Marchantia polymorpha
Source: MapMan bin assignment (MapMan store resource 538)

Genes assigned to this bin (1):
- mapoly0047s0069

MapMan bin: Cytoskeleton organisation > actin and tubulin folding > CCT chaperonin folding complex > subunit delta (CCT4)
Identifier: 20.3.1.4
Parent bin: Cytoskeleton organisation > actin and tubulin folding > CCT chaperonin folding complex
